NAD metabolism in Coprococcus eutactus ERR2221154
Subsystem of AGORA2 Coprococcus eutactus ERR2221154, a genome-scale metabolic model of Coprococcus eutactus ERR2221154, version 2.01. It holds 15 reactions and 9 genes.

1. L-aspartate oxidase, EC 1.4.3.16
   L-aspartate + Water + O2 -> Hydrogen peroxide + Ammonium + Oxaloacetate  (cytosol)
   Genes: ERR2221154.contigs.RAST.CDS.1497

2. L-aspartate oxidase, EC 1.4.3.16
   L-aspartate + Fumarate -> proton + Iminoaspartate + Succinate  (cytosol)

3. quinolinate synthase, EC 4.1.99.-
   Dihydroxyacetone phosphate + Iminoaspartate -> 2 Water + hydrogenphosphate + quinolinate(2-)  (cytosol)
   Genes: ERR2221154.contigs.RAST.CDS.1494

4. Nicotinate-Nucleotide Diphosphorylase (Carboxylating), EC 2.4.2.19
   2 proton + 5-Phospho-alpha-D-ribose 1-diphosphate + quinolinate(2-) -> Carbon dioxide + Nicotinate D-ribonucleotide + Diphosphate  (cytosol)
   Genes: ERR2221154.contigs.RAST.CDS.1496

5. Nicotinate-Nucleotide Adenylyltransferase, EC 2.7.7.1, 2.7.7.18
   ATP + proton + Nicotinate D-ribonucleotide -> Deamino-NAD+ + Diphosphate  (cytosol)
   Genes: ERR2221154.contigs.RAST.CDS.2449

6. NAD synthase (nh3), EC 6.3.1.5, 6.3.5.1
   ATP + Deamino-NAD+ + Ammonium -> AMP + proton + Nicotinamide adenine dinucleotide + Diphosphate  (cytosol)
   Genes: ERR2221154.contigs.RAST.CDS.334

7. NAD Synthase (Glutamine-Hydrolysing), EC 6.3.5.1
   ATP + Deamino-NAD+ + L-glutamine + Water -> AMP + L-glutamate + proton + Nicotinamide adenine dinucleotide + Diphosphate  (cytosol)
   Genes: ERR2221154.contigs.RAST.CDS.334

8. Nicotinate-nucleotide dimethylbenzimidazole phosphoribosyltransferase, EC 2.4.2.21
   5,6-Dimethylbenzimidazole + Nicotinate D-ribonucleotide -> N1-(5-Phospho-alpha-D-ribosyl)-5,6-dimethylbenzimidazole + proton + Nicotinate  (cytosol)

9. NAPRTase, EC 2.4.2.11
   proton + Nicotinate + 5-Phospho-alpha-D-ribose 1-diphosphate -> Nicotinate D-ribonucleotide + Diphosphate  (cytosol)
   Genes: ERR2221154.contigs.RAST.CDS.858

10. nucleotide phosphatase, EC 2.4.2.1
   proton + Nicotinate + alpha-D-Ribose 1-phosphate <-> Nicotinate D-ribonucleoside + hydrogenphosphate  (cytosol)
   Genes: ERR2221154.contigs.RAST.CDS.2480

11. L-aspartate oxidase, EC 1.4.3.16
   L-aspartate + O2 -> Hydrogen peroxide + proton + Iminoaspartate  (cytosol)
   Genes: ERR2221154.contigs.RAST.CDS.1497

12. NAD Kinase, EC 2.7.1.23
   ATP + Nicotinamide adenine dinucleotide -> ADP + proton + Nicotinamide adenine dinucleotide phosphate  (cytosol)
   Genes: ERR2221154.contigs.RAST.CDS.1783

13. NAD kinase (dTTP), EC 2.7.1.23
   dTTP + Nicotinamide adenine dinucleotide -> dTDP + proton + Nicotinamide adenine dinucleotide phosphate  (cytosol)
   Genes: ERR2221154.contigs.RAST.CDS.1783

14. Purine-Nucleoside Phosphorylase, EC 2.4.2.-, 2.4.2.1
   hydrogenphosphate + N-Ribosylnicotinamide <-> proton + Nicotinamide + alpha-D-Ribose 1-phosphate  (cytosol)
   Genes: ERR2221154.contigs.RAST.CDS.2480

15. nicotinamidase, EC 3.5.1.19
   Water + Nicotinamide -> Nicotinate + Ammonium  (cytosol)
   Genes: ERR2221154.contigs.RAST.CDS.683

Genes: ERR2221154.contigs.RAST.CDS.1497, ERR2221154.contigs.RAST.CDS.1783, ERR2221154.contigs.RAST.CDS.334, ERR2221154.contigs.RAST.CDS.858, ERR2221154.contigs.RAST.CDS.683, ERR2221154.contigs.RAST.CDS.2449, ERR2221154.contigs.RAST.CDS.1496, ERR2221154.contigs.RAST.CDS.2480, ERR2221154.contigs.RAST.CDS.1494